Organism: Acer truncatum
Source: MapMan bin assignment (PLAZA 5.0)

Quality control (122):
Atru.chr12.278 Atru.chr1.517 Atru.chr13.271 Atru.chr11.1876 Atru.chr10.2200 Atru.chr2.2287 Atru.chr13.1962_Atru.chr13.1963 Atru.chr1.3760 Atru.chr3.3079 Atru.chr9.431 Atru.chr5.3077 Atru.chr3.3870 Atru.chr8.2289 Atru.ctg752_3.92 Atru.chr13.1066 Atru.chr4.1818 Atru.chr3.3866 Atru.chr9.2131 Atru.chr12.1189 Atru.chr12.536 Atru.BG.301.p Atru.chr7.1909 Atru.chr3.2858 Atru.chr6.1947 Atru.chr3.4163
Atru.chr13.1649 Atru.chr8.2275 Atru.chr3.3570 Atru.chr12.1475 Atru.ctg97_1.49 Atru.chr7.1747 Atru.chr3.3865 Atru.chr13.1072 Atru.chr12.492 Atru.chr8.2278 Atru.chr5.1042 Atru.chr12.1722 Atru.chr2.3172 Atru.chr6.3310 Atru.ctg192_2.1 Atru.chr1.726 Atru.chr5.75 Atru.chr6.3359 Atru.chr13.272 Atru.chr5.186 Atru.chr2.1576 Atru.chr3.3091 Atru.chr2.3547 Atru.chr9.1543 Atru.chr11.410
Atru.chr9.2108 Atru.chr6.196 Atru.chr11.1535 Atru.chr3.2389 Atru.chr8.2249 Atru.chr9.1639 Atru.chr5.44 Atru.chr7.1903 Atru.chr2.1474 Atru.chr5.1168 Atru.chr12.461 Atru.chr2.3188 Atru.chr11.486 Atru.chr11.2630 Atru.chr2.156 Atru.chr4.2281 Atru.chr3.4003 Atru.chr9.2408 Atru.chr1.3473 Atru.chr1.2987 Atru.chr9.360 Atru.chr3.3869 Atru.chr1.3372 Atru.chr10.2147 Atru.chr9.1644
Atru.chr2.3527 Atru.chr12.2398 Atru.chr1.3483 Atru.chr2.3169 Atru.chr2.3180 Atru.chr2.2294 Atru.chr10.1239 Atru.chr9.2333 Atru.chr2.3838 Atru.chr8.2010 Atru.chr8.1881 Atru.chr6.2870 Atru.chr1.2988 Atru.chr1.2905 Atru.chr2.3190 Atru.chr2.3179 Atru.chr12.277 Atru.chr13.1306 Atru.chr12.483 Atru.chr3.2098 Atru.chr5.3079 Atru.chr7.2534 Atru.chr10.555 Atru.chr2.3351 Atru.chr10.1035
Atru.chr12.2474 Atru.chr1.353 Atru.chr2.2288 Atru.chr7.2326 Atru.chr12.1190 Atru.chr13.9 Atru.chr3.3999 Atru.chr1.3270 Atru.chr9.1326 Atru.chr1.1997 Atru.chr10.2208 Atru.chr11.463 Atru.chr12.1487 Atru.chr8.1936 Atru.chr8.953 Atru.chr3.1599 Atru.chr12.1088 Atru.chr3.1607 Atru.chr12.471 Atru.chr7.1902 Atru.chr1.332 Atru.chr1.727

Ubiquitin-proteasome system (604):
Atru.BG.102.p, Atru.BG.154.p, Atru.BG.248.p, Atru.BG.269.p, Atru.chr1.116, Atru.chr1.119, Atru.chr1.120, Atru.chr1.124, Atru.chr1.1293, Atru.chr1.1395, Atru.chr1.1502, Atru.chr1.1508, Atru.chr1.1530, Atru.chr1.1717, Atru.chr1.1731, Atru.chr1.1733, Atru.chr1.1741, Atru.chr1.1773, Atru.chr1.2424, Atru.chr1.2426, Atru.chr1.2429, Atru.chr1.2430, Atru.chr1.2434, Atru.chr1.2722, Atru.chr1.2753,
Atru.chr1.2754, Atru.chr1.2822, Atru.chr1.283, Atru.chr1.3221, Atru.chr1.326, Atru.chr1.3637, Atru.chr1.3802, Atru.chr1.3902, Atru.chr1.3905, Atru.chr1.3906, Atru.chr1.3993, Atru.chr1.3994, Atru.chr1.4005, Atru.chr1.4022, Atru.chr1.4042, Atru.chr1.4112, Atru.chr1.4142, Atru.chr1.4143, Atru.chr1.4160, Atru.chr1.4166, Atru.chr1.4169, Atru.chr1.488, Atru.chr1.489, Atru.chr1.723, Atru.chr1.77,
Atru.chr1.861_Atru.chr1.862, Atru.chr1.93, Atru.chr1.939, Atru.chr1.95, Atru.chr10.1166, Atru.chr10.1178, Atru.chr10.1215, Atru.chr10.1651, Atru.chr10.1917, Atru.chr10.1967, Atru.chr10.2010, Atru.chr10.2187, Atru.chr10.2284, Atru.chr10.2312, Atru.chr10.2342, Atru.chr10.2348, Atru.chr10.312, Atru.chr10.318, Atru.chr10.319, Atru.chr10.320, Atru.chr10.348, Atru.chr10.604, Atru.chr10.607, Atru.chr10.947, Atru.chr10.953,
Atru.chr10.954, Atru.chr10.957, Atru.chr11.1136, Atru.chr11.1218, Atru.chr11.1487, Atru.chr11.1529, Atru.chr11.1617, Atru.chr11.1776, Atru.chr11.1783, Atru.chr11.1814, Atru.chr11.1816, Atru.chr11.1904, Atru.chr11.1994, Atru.chr11.2006, Atru.chr11.2015, Atru.chr11.2173, Atru.chr11.2209, Atru.chr11.2212, Atru.chr11.2289, Atru.chr11.2292, Atru.chr11.2293, Atru.chr11.2438, Atru.chr11.2505, Atru.chr11.2655, Atru.chr11.2694,
Atru.chr11.2698, Atru.chr11.273, Atru.chr11.288, Atru.chr11.33, Atru.chr11.366, Atru.chr11.435, Atru.chr11.457, Atru.chr11.794, Atru.chr11.921, Atru.chr12.1116, Atru.chr12.1146, Atru.chr12.1153, Atru.chr12.1154, Atru.chr12.1174, Atru.chr12.1378, Atru.chr12.1380, Atru.chr12.1413, Atru.chr12.1452, Atru.chr12.1655, Atru.chr12.176, Atru.chr12.19, Atru.chr12.1980, Atru.chr12.2194, Atru.chr12.2304, Atru.chr12.234,
Atru.chr12.291, Atru.chr12.331, Atru.chr12.359, Atru.chr12.375, Atru.chr12.414, Atru.chr12.493, Atru.chr12.708, Atru.chr12.719, Atru.chr12.730, Atru.chr12.761, Atru.chr12.785, Atru.chr12.823, Atru.chr12.836, Atru.chr12.843, Atru.chr12.91, Atru.chr12.962, Atru.chr12.973, Atru.chr13.1015, Atru.chr13.1030, Atru.chr13.104, Atru.chr13.1049, Atru.chr13.107, Atru.chr13.109, Atru.chr13.1098, Atru.chr13.1108,
Atru.chr13.1110, Atru.chr13.1129, Atru.chr13.1136, Atru.chr13.1218, Atru.chr13.1224, Atru.chr13.1237, Atru.chr13.1238, Atru.chr13.1239, Atru.chr13.1249, Atru.chr13.1252, Atru.chr13.1253, Atru.chr13.1279, Atru.chr13.1343, Atru.chr13.1489, Atru.chr13.1491, Atru.chr13.1513, Atru.chr13.1516, Atru.chr13.1594, Atru.chr13.1615, Atru.chr13.1648, Atru.chr13.1780, Atru.chr13.2230, Atru.chr13.234, Atru.chr13.246, Atru.chr13.2582,
Atru.chr13.269, Atru.chr13.397, Atru.chr13.401, Atru.chr13.406, Atru.chr13.441, Atru.chr13.515, Atru.chr13.552, Atru.chr13.558, Atru.chr13.568, Atru.chr13.643, Atru.chr13.724, Atru.chr13.738, Atru.chr13.749, Atru.chr13.750, Atru.chr13.80, Atru.chr13.858, Atru.chr13.934, Atru.chr13.979, Atru.chr2.1290, Atru.chr2.1301, Atru.chr2.1482, Atru.chr2.1500, Atru.chr2.1704, Atru.chr2.1754, Atru.chr2.1804,
Atru.chr2.1825, Atru.chr2.1895, Atru.chr2.210, Atru.chr2.2168, Atru.chr2.2171, Atru.chr2.2348, Atru.chr2.236, Atru.chr2.2390, Atru.chr2.2667, Atru.chr2.2938, Atru.chr2.2999, Atru.chr2.300, Atru.chr2.305, Atru.chr2.306, Atru.chr2.307, Atru.chr2.308, Atru.chr2.318, Atru.chr2.319, Atru.chr2.320, Atru.chr2.321, Atru.chr2.3218, Atru.chr2.3219, Atru.chr2.3220, Atru.chr2.3221, Atru.chr2.328,
Atru.chr2.329, Atru.chr2.3294, Atru.chr2.330, Atru.chr2.332, Atru.chr2.334, Atru.chr2.335, Atru.chr2.337, Atru.chr2.3410, Atru.chr2.345, Atru.chr2.346, Atru.chr2.347, Atru.chr2.348, Atru.chr2.349, Atru.chr2.3699, Atru.chr2.3833, Atru.chr2.3848, Atru.chr2.3867, Atru.chr2.3888, Atru.chr2.3909, Atru.chr2.3911, Atru.chr2.465, Atru.chr2.473, Atru.chr2.72, Atru.chr2.75, Atru.chr2.800,
Atru.chr2.95, Atru.chr3.1042, Atru.chr3.1119, Atru.chr3.1140, Atru.chr3.1239, Atru.chr3.1289, Atru.chr3.1324, Atru.chr3.1325, Atru.chr3.1337, Atru.chr3.1339, Atru.chr3.150, Atru.chr3.154, Atru.chr3.1542, Atru.chr3.164, Atru.chr3.1699, Atru.chr3.1786, Atru.chr3.179, Atru.chr3.183, Atru.chr3.193, Atru.chr3.2059, Atru.chr3.218, Atru.chr3.2183, Atru.chr3.2254, Atru.chr3.229, Atru.chr3.257,
Atru.chr3.2611, Atru.chr3.2717, Atru.chr3.278, Atru.chr3.2805, Atru.chr3.2831, Atru.chr3.288, Atru.chr3.290, Atru.chr3.2912, Atru.chr3.300, Atru.chr3.3003, Atru.chr3.3045, Atru.chr3.3054, Atru.chr3.3075, Atru.chr3.3090, Atru.chr3.3097, Atru.chr3.3104, Atru.chr3.3105, Atru.chr3.3109, Atru.chr3.3173, Atru.chr3.3207, Atru.chr3.3209, Atru.chr3.3255, Atru.chr3.3556, Atru.chr3.3584, Atru.chr3.36,
Atru.chr3.3614, Atru.chr3.3637, Atru.chr3.3640, Atru.chr3.3682, Atru.chr3.3684, Atru.chr3.3721, Atru.chr3.3726, Atru.chr3.3796, Atru.chr3.38, Atru.chr3.3847, Atru.chr3.3889, Atru.chr3.3966, Atru.chr3.3978, Atru.chr3.4151, Atru.chr3.4166, Atru.chr3.4167, Atru.chr3.4196, Atru.chr3.4228, Atru.chr3.493, Atru.chr3.505, Atru.chr3.514, Atru.chr3.597_Atru.chr3.598, Atru.chr3.733, Atru.chr3.826, Atru.chr3.836,
Atru.chr3.841, Atru.chr3.870, Atru.chr3.873, Atru.chr3.875, Atru.chr3.904, Atru.chr3.963, Atru.chr3.975, Atru.chr4.1184, Atru.chr4.1261, Atru.chr4.13, Atru.chr4.1417, Atru.chr4.1517, Atru.chr4.1677, Atru.chr4.1690, Atru.chr4.1691, Atru.chr4.1717, Atru.chr4.1724, Atru.chr4.2051, Atru.chr4.2090, Atru.chr4.2291, Atru.chr4.2537, Atru.chr4.2567, Atru.chr4.2592, Atru.chr4.2703, Atru.chr4.2808,
Atru.chr4.2855, Atru.chr4.2897, Atru.chr4.3008, Atru.chr4.3016, Atru.chr4.3105, Atru.chr4.3114, Atru.chr4.4, Atru.chr4.511, Atru.chr4.516, Atru.chr4.529, Atru.chr4.654, Atru.chr4.692, Atru.chr4.714, Atru.chr4.777, Atru.chr4.963, Atru.chr5.1016, Atru.chr5.11, Atru.chr5.1113, Atru.chr5.1156, Atru.chr5.1233, Atru.chr5.1252, Atru.chr5.1259, Atru.chr5.1296, Atru.chr5.131, Atru.chr5.1325,
Atru.chr5.1347, Atru.chr5.1348, Atru.chr5.1354, Atru.chr5.1364, Atru.chr5.1570, Atru.chr5.1650, Atru.chr5.1706, Atru.chr5.1707, Atru.chr5.188, Atru.chr5.1932, Atru.chr5.1951, Atru.chr5.1959, Atru.chr5.2002, Atru.chr5.2066, Atru.chr5.2119, Atru.chr5.2286, Atru.chr5.2290, Atru.chr5.2379, Atru.chr5.2641, Atru.chr5.2647, Atru.chr5.2655, Atru.chr5.2665, Atru.chr5.2907, Atru.chr5.2921, Atru.chr5.2935,
Atru.chr5.2950, Atru.chr5.3085, Atru.chr5.311, Atru.chr5.3151, Atru.chr5.3165, Atru.chr5.3294, Atru.chr5.3304, Atru.chr5.3308, Atru.chr5.3309, Atru.chr5.3313, Atru.chr5.3326, Atru.chr5.3381, Atru.chr5.3466, Atru.chr5.3550, Atru.chr5.373, Atru.chr5.383, Atru.chr5.406, Atru.chr5.417, Atru.chr5.423, Atru.chr5.46, Atru.chr5.460, Atru.chr5.504, Atru.chr5.517, Atru.chr5.534, Atru.chr5.570,
Atru.chr5.589, Atru.chr5.607, Atru.chr5.617, Atru.chr5.625, Atru.chr5.674, Atru.chr5.723, Atru.chr5.77, Atru.chr6.1013_Atru.chr6.1014, Atru.chr6.1222, Atru.chr6.1227, Atru.chr6.1255, Atru.chr6.1324, Atru.chr6.1377, Atru.chr6.1470, Atru.chr6.1549, Atru.chr6.1590, Atru.chr6.1624, Atru.chr6.1654, Atru.chr6.1676, Atru.chr6.1746, Atru.chr6.1749, Atru.chr6.1793, Atru.chr6.1822, Atru.chr6.1825, Atru.chr6.1873,
Atru.chr6.1890, Atru.chr6.2017, Atru.chr6.2167, Atru.chr6.2178, Atru.chr6.2182, Atru.chr6.225, Atru.chr6.239, Atru.chr6.2440, Atru.chr6.2446, Atru.chr6.2482, Atru.chr6.2487, Atru.chr6.2512, Atru.chr6.2607, Atru.chr6.2733, Atru.chr6.2775, Atru.chr6.2800, Atru.chr6.2833, Atru.chr6.2873, Atru.chr6.2897, Atru.chr6.3003, Atru.chr6.3185, Atru.chr6.3186, Atru.chr6.3241, Atru.chr6.3253, Atru.chr6.3264,
Atru.chr6.646, Atru.chr6.951, Atru.chr7.1013, Atru.chr7.1114, Atru.chr7.119, Atru.chr7.1249, Atru.chr7.1421, Atru.chr7.1486, Atru.chr7.1715, Atru.chr7.1724, Atru.chr7.1771, Atru.chr7.1772, Atru.chr7.1773, Atru.chr7.1774, Atru.chr7.1777, Atru.chr7.1979, Atru.chr7.2014, Atru.chr7.2047, Atru.chr7.2099, Atru.chr7.2111, Atru.chr7.2328, Atru.chr7.2547, Atru.chr7.2564, Atru.chr7.2609_Atru.chr7.2610, Atru.chr7.2634,
Atru.chr7.2640, Atru.chr7.2666, Atru.chr7.2690, Atru.chr7.497, Atru.chr7.501, Atru.chr7.763, Atru.chr7.783, Atru.chr7.990, Atru.chr8.1131, Atru.chr8.1152, Atru.chr8.1187, Atru.chr8.1250, Atru.chr8.1306, Atru.chr8.1317, Atru.chr8.1342, Atru.chr8.1343, Atru.chr8.1348, Atru.chr8.1401, Atru.chr8.1486, Atru.chr8.1600, Atru.chr8.1601, Atru.chr8.1679, Atru.chr8.1707, Atru.chr8.1826, Atru.chr8.1835,
Atru.chr8.1865, Atru.chr8.1874, Atru.chr8.1878, Atru.chr8.1885, Atru.chr8.1886, Atru.chr8.1887, Atru.chr8.1888, Atru.chr8.1960, Atru.chr8.1978, Atru.chr8.2014, Atru.chr8.2015, Atru.chr8.2089, Atru.chr8.2138, Atru.chr8.2210, Atru.chr8.2212, Atru.chr8.2231, Atru.chr8.2304, Atru.chr8.2351, Atru.chr8.2380, Atru.chr8.2400, Atru.chr8.2417, Atru.chr8.2552, Atru.chr8.2626, Atru.chr8.2688, Atru.chr8.353,
Atru.chr8.371, Atru.chr8.387, Atru.chr8.389, Atru.chr8.399, Atru.chr8.423, Atru.chr8.57, Atru.chr8.608, Atru.chr8.81, Atru.chr8.916, Atru.chr8.938_Atru.chr8.939, Atru.chr8.970, Atru.chr9.1014, Atru.chr9.1015, Atru.chr9.123, Atru.chr9.1245, Atru.chr9.1248, Atru.chr9.1283, Atru.chr9.1559, Atru.chr9.1603, Atru.chr9.1710, Atru.chr9.1718, Atru.chr9.1724, Atru.chr9.1860, Atru.chr9.1902, Atru.chr9.1938,
Atru.chr9.1940, Atru.chr9.1958, Atru.chr9.1982, Atru.chr9.1996, Atru.chr9.2051, Atru.chr9.2059, Atru.chr9.2068, Atru.chr9.2107, Atru.chr9.214, Atru.chr9.2150, Atru.chr9.2160, Atru.chr9.226, Atru.chr9.2303, Atru.chr9.2386, Atru.chr9.2405, Atru.chr9.2430, Atru.chr9.2433, Atru.chr9.2445, Atru.chr9.2492, Atru.chr9.2536, Atru.chr9.2615, Atru.chr9.292, Atru.chr9.357, Atru.chr9.667, Atru.chr9.844,
Atru.chr9.914, Atru.chr9.970, Atru.chr9.985, Atru.ctg752_3.41

Autophagy (54):
Atru.chr1.2153, Atru.chr1.3943, Atru.chr1.845, Atru.chr10.1680, Atru.chr10.1682, Atru.chr10.2235, Atru.chr11.1078, Atru.chr11.2050, Atru.chr11.2051, Atru.chr12.104, Atru.chr12.210, Atru.chr12.2498, Atru.chr12.2522, Atru.chr13.1295, Atru.chr13.1904, Atru.chr2.16, Atru.chr2.2242, Atru.chr2.3205, Atru.chr2.3450, Atru.chr2.524, Atru.chr3.2025, Atru.chr3.2624, Atru.chr3.440, Atru.chr4.1674, Atru.chr4.2182,
Atru.chr4.3130, Atru.chr4.505, Atru.chr4.506, Atru.chr4.986, Atru.chr5.1216, Atru.chr5.1316, Atru.chr5.1317, Atru.chr5.1648, Atru.chr5.257, Atru.chr5.2729, Atru.chr5.2730, Atru.chr5.413, Atru.chr5.510, Atru.chr5.659, Atru.chr5.789, Atru.chr5.903, Atru.chr6.2814, Atru.chr6.3191, Atru.chr6.3529, Atru.chr7.14, Atru.chr7.1477, Atru.chr7.414, Atru.chr8.2076, Atru.chr9.1338, Atru.chr9.1547,
Atru.chr9.2574, Atru.chr9.2575, Atru.chr9.2576, Atru.chr9.967

Proteolysis (363):
Atru.chr13.1493, Atru.chr2.229, Atru.chr6.1195, Atru.chr5.1613, Atru.chr12.1206, Atru.chr6.1961, Atru.chr11.1942, Atru.chr8.2687, Atru.chr12.937, Atru.chr5.677, Atru.chr12.1762, Atru.chr7.2160, Atru.chr13.745, Atru.chr10.1140, Atru.chr5.1280, Atru.chr5.2322, Atru.chr4.2208, Atru.chr4.2608, Atru.chr13.605, Atru.chr11.1259, Atru.chr13.376, Atru.chr2.2709, Atru.chr1.606, Atru.chr4.2562, Atru.chr10.1560,
Atru.chr8.1698, Atru.chr8.1985, Atru.chr8.2600, Atru.chr11.1311, Atru.chr13.158, Atru.chr6.214, Atru.chr9.807, Atru.chr3.2371, Atru.chr13.245, Atru.chr1.1770, Atru.chr5.2313, Atru.chr8.1433, Atru.chr11.1333, Atru.chr3.3433, Atru.chr7.1716, Atru.chr9.1555, Atru.chr2.3252, Atru.chr5.3412, Atru.chr9.1323, Atru.chr13.135, Atru.chr1.3137, Atru.chr1.4006, Atru.chr2.125, Atru.chr11.1953, Atru.chr2.17,
Atru.chr12.2021, Atru.BG.241.p, Atru.chr6.1027, Atru.chr1.1814, Atru.chr12.727, Atru.chr1.1314, Atru.chr5.212, Atru.chr12.781, Atru.chr1.3310, Atru.chr1.671, Atru.chr6.2119, Atru.chr3.3441, Atru.chr12.731, Atru.chr9.517, Atru.chr1.872, Atru.chr13.1031, Atru.chr1.1542, Atru.chr1.1345, Atru.chr4.2205, Atru.chr11.1161, Atru.chr6.3540, Atru.chr1.2890, Atru.chr1.1393, Atru.chr9.1136, Atru.chr2.183,
Atru.chr1.3008, Atru.chr1.2387, Atru.chr5.3570, Atru.chr3.3450, Atru.chr5.2320, Atru.chr7.978, Atru.chr11.1260, Atru.chr9.1516, Atru.chr4.2560, Atru.chr13.1302, Atru.chr3.1080, Atru.chr4.2558, Atru.chr11.1344, Atru.chr1.11, Atru.chr12.1442, Atru.chr2.99, Atru.chr11.1331, Atru.chr7.2059, Atru.chr4.3180, Atru.chr8.2026, Atru.chr4.2207, Atru.chr11.1361, Atru.chr3.2750, Atru.chr3.1176, Atru.chr6.1204,
Atru.chr4.2553, Atru.chr6.1078, Atru.chr12.1007, Atru.chr11.2309, Atru.chr7.2596, Atru.chr5.1381, Atru.chr3.771, Atru.chr4.949, Atru.chr3.1174, Atru.chr10.122, Atru.chr4.2206, Atru.chr13.853, Atru.chr9.1776, Atru.chr12.943, Atru.chr9.1459, Atru.chr1.380, Atru.chr13.2372, Atru.chr4.2554, Atru.chr11.1147, Atru.chr2.1390, Atru.chr12.2196, Atru.chr6.1163, Atru.chr6.3445, Atru.chr13.1274, Atru.chr12.924,
Atru.chr9.1392, Atru.chr9.787, Atru.chr7.1524, Atru.chr9.459, Atru.chr6.1902, Atru.chr7.1509, Atru.chr1.502, Atru.chr2.2707, Atru.chr3.3535, Atru.chr6.1508, Atru.chr1.1409, Atru.chr5.3343, Atru.chr2.199, Atru.chr9.1794, Atru.chr9.1137, Atru.chr12.870, Atru.chr12.1614, Atru.chr2.2706, Atru.chr6.2052, Atru.chr13.795, Atru.chr6.1303, Atru.chr4.1093, Atru.chr5.2316, Atru.chr13.2267, Atru.chr8.1590,
Atru.chr12.2487, Atru.chr8.1427, Atru.chr6.2491, Atru.chr4.2563, Atru.chr13.606, Atru.chr12.726, Atru.chr13.2001, Atru.chr9.1785, Atru.chr5.709, Atru.chr10.2398, Atru.chr7.1923, Atru.chr13.1892, Atru.chr9.1515, Atru.chr4.3136, Atru.chr10.1822_Atru.chr10.1823, Atru.chr10.1153, Atru.chr1.594, Atru.chr10.984, Atru.chr9.67, Atru.chr9.644, Atru.chr11.2222, Atru.chr7.884, Atru.chr3.1158, Atru.chr5.2377, Atru.chr12.1542,
Atru.chr10.993, Atru.chr7.17, Atru.chr10.1474, Atru.chr12.1608, Atru.ctg97_1.15, Atru.chr9.1208, Atru.chr9.1303, Atru.chr10.1963, Atru.chr10.585, Atru.chr1.3006, Atru.chr12.614, Atru.chr5.823, Atru.chr3.309, Atru.chr8.2017, Atru.chr3.205, Atru.chr2.182, Atru.chr2.2659, Atru.chr1.4023, Atru.chr7.415, Atru.chr6.1022, Atru.chr5.997, Atru.chr7.2021, Atru.chr9.1780, Atru.chr1.2504, Atru.chr8.144,
Atru.chr12.1317, Atru.chr7.2515, Atru.chr1.1313, Atru.chr10.103, Atru.chr10.867, Atru.chr7.389, Atru.chr10.1688, Atru.chr12.611, Atru.chr5.3406, Atru.chr13.793, Atru.chr5.3355, Atru.chr8.853, Atru.chr3.2106, Atru.chr8.1705, Atru.chr3.3945, Atru.chr8.1703, Atru.chr3.3431, Atru.chr5.2952, Atru.chr5.1866, Atru.chr10.998, Atru.chr5.2002, Atru.chr2.2710, Atru.chr4.2551, Atru.chr7.1230, Atru.chr5.175,
Atru.chr7.1362, Atru.chr9.1252, Atru.chr10.1179, Atru.chr1.3811, Atru.chr3.1719, Atru.chr11.677, Atru.chr8.2578, Atru.chr1.3613, Atru.BG.281.p, Atru.chr3.264, Atru.chr7.2595, Atru.chr11.1945, Atru.chr4.1919, Atru.chr9.1465_Atru.chr9.1466, Atru.chr1.2604, Atru.chr11.1952, Atru.chr3.2825, Atru.chr5.822, Atru.chr9.1043, Atru.chr11.2423, Atru.chr7.2589, Atru.chr11.927, Atru.chr3.3449_Atru.chr3.3453_Atru.chr3.3455, Atru.chr6.2755, Atru.chr10.1174,
Atru.chr10.661, Atru.chr13.851, Atru.chr10.2261, Atru.chr3.4273, Atru.chr9.1091, Atru.chr8.1425, Atru.chr9.2165, Atru.chr9.1795, Atru.chr13.2646, Atru.chr9.58, Atru.chr8.1387, Atru.chr8.1699, Atru.chr4.3137, Atru.chr1.1396, Atru.chr11.2057, Atru.chr5.3129, Atru.chr7.21, Atru.chr7.789, Atru.chr12.936, Atru.chr2.1659, Atru.chr1.1085, Atru.chr1.2807, Atru.chr10.2276, Atru.chr1.2904, Atru.chr6.1165,
Atru.chr6.1198, Atru.chr9.1804, Atru.chr1.666, Atru.chr6.2306, Atru.chr1.433, Atru.chr11.1943, Atru.chr1.4116, Atru.chr12.938, Atru.chr2.3487, Atru.chr8.2004, Atru.chr10.1154, Atru.chr5.982, Atru.chr6.2566, Atru.chr6.2172, Atru.chr11.1690, Atru.chr5.547, Atru.chr13.804, Atru.chr8.1252, Atru.chr13.549, Atru.chr11.1330, Atru.chr9.2425, Atru.chr6.662, Atru.chr10.1685, Atru.chr8.1622, Atru.BG.227.p,
Atru.chr3.3536, Atru.chr5.2598, Atru.chr4.1246, Atru.chr5.996, Atru.chr8.1243, Atru.chr13.1507, Atru.chr8.456, Atru.chr7.1092, Atru.chr7.50, Atru.chr10.1136, Atru.chr8.443, Atru.chr12.415, Atru.chr10.1004, Atru.chr7.1476, Atru.chr4.2557, Atru.chr8.2686, Atru.chr6.3471, Atru.chr5.3393, Atru.chr1.1723, Atru.chr11.1203, Atru.chr12.757, Atru.chr5.2312, Atru.chr1.630, Atru.chr7.2058, Atru.chr4.1124,
Atru.chr12.857, Atru.chr7.2, Atru.chr5.2310, Atru.chr12.942, Atru.chr12.1759, Atru.chr9.968, Atru.chr4.2550, Atru.chr5.1393, Atru.chr7.1514, Atru.chr7.2590, Atru.chr4.2552, Atru.chr4.3195, Atru.chr3.349, Atru.chr11.1227, Atru.chr8.1993, Atru.chr10.104, Atru.chr3.1159, Atru.chr1.1350, Atru.chr9.1797, Atru.chr1.603, Atru.chr3.3493, Atru.chr9.344, Atru.chr4.2556, Atru.chr6.3219, Atru.chr4.2204,
Atru.chr5.3103, Atru.chr1.607, Atru.chr1.243, Atru.chr3.1769, Atru.chr13.385, Atru.chr10.1839_Atru.chr10.1840, Atru.chr13.529, Atru.chr5.276, Atru.chr2.28, Atru.chr9.1216, Atru.chr10.1155, Atru.chr5.2991, Atru.chr1.873

Repair (1):
Atru.chr9.1811

MapMan bin: Protein homeostasis
Identifier: 19
Child terms with annotated genes: Protein homeostasis > protein quality control (122); Protein homeostasis > ubiquitin-proteasome system (604); Protein homeostasis > autophagy (54); Protein homeostasis > proteolysis (363); Protein homeostasis > protein repair (1)
